Phospholipid desaturation in Phaseolus vulgaris

Organism: Phaseolus vulgaris. PlantSEED functional roles with their genes and reactions; genes were assigned by protein similarity to curated Arabidopsis enzymes.

Omega-6 oleate desaturase (EC 1.14.19.-)
  genes: Phvul.001G142100.1, Phvul.007G259500.1, Phvul.007G023400.1
  1-(9Z-octadecenoyl)-2-(9Z,12Z-octadecadienoyl)-sn-glycero-3-phosphocholine <=> 2 H+ + 1,2-(9Z,12Z-octadecadienoyl)-sn-glycero-3-phosphocholine
  1,2-(9Z-octadecenoyl)-sn-glycero-3-phosphocholine <=> 2 H+ + 1-18:2-2-18:1-phosphatidylcholine
  1-Hexadecanoyl-2-(9Z-octadecenoyl)-sn-glycero-3-phosphocholine <=> 2 H+ + 1-16:0-2-18:2-phosphatidylcholine
  1,2-(9Z-octadecenoyl)-sn-glycero-3-phosphocholine <=> 2 H+ + 1-(9Z-octadecenoyl)-2-(9Z,12Z-octadecadienoyl)-sn-glycero-3-phosphocholine
  1-(9Z-octadecenoyl)-2-(9Z,12Z,15Z-octadecatrienoyl)-sn-glycero-3-phosphocholine <=> 2 H+ + 1-(9Z,12Z-octadecadienoyl)-2-(9Z,12Z,15Z-octadecatrienoyl)-sn-glycero-3-phosphocholine
  1-18:3-2-18:1-phosphatidylcholine <=> 2 H+ + 1-18:3-2-18:2-phosphatidylcholine
  1-18:2-2-18:1-phosphatidylcholine <=> 2 H+ + 1,2-(9Z,12Z-octadecadienoyl)-sn-glycero-3-phosphocholine
Omega-3 linoleate desaturase (EC 1.14.19.-)
  genes: Phvul.006G068600.1, Phvul.008G260700.1
  1-18:3-2-18:2-phosphatidylcholine <=> 2 H+ + 1,2-(9Z,12Z,15Z-octadecatrienoyl)-sn-glycero-3-phosphocholine
  1,2-(9Z,12Z-octadecadienoyl)-sn-glycero-3-phosphocholine <=> 2 H+ + 1-18:3-2-18:2-phosphatidylcholine
  1-18:2-2-18:1-phosphatidylcholine <=> 2 H+ + 1-18:3-2-18:1-phosphatidylcholine
  1,2-(9Z,12Z-octadecadienoyl)-sn-glycero-3-phosphocholine <=> 2 H+ + 1-(9Z,12Z-octadecadienoyl)-2-(9Z,12Z,15Z-octadecatrienoyl)-sn-glycero-3-phosphocholine
  1-16:0-2-18:2-phosphatidylcholine <=> 2 H+ + 1-16:0-2-18:3-phosphatidylcholine
  1-(9Z-octadecenoyl)-2-(9Z,12Z-octadecadienoyl)-sn-glycero-3-phosphocholine <=> 2 H+ + 1-(9Z-octadecenoyl)-2-(9Z,12Z,15Z-octadecatrienoyl)-sn-glycero-3-phosphocholine
  1-(9Z,12Z-octadecadienoyl)-2-(9Z,12Z,15Z-octadecatrienoyl)-sn-glycero-3-phosphocholine <=> 2 H+ + 1,2-(9Z,12Z,15Z-octadecatrienoyl)-sn-glycero-3-phosphocholine
FAD4-type (trans) fatty acid desaturase (EC 1.14.19.-)
  genes: Phvul.006G040800.1
  1-(9Z,12Z-octadecadienoyl)-2-hexadecanoyl-sn-glycero-3-phospho-(1'-sn-glycerol) <=> 2 H+ + 1-(9Z,12Z-octadecadienoyl)-2-(3E-hexadecenoyl)-sn-glycero-3-phospho-(1'-sn-glycerol)
  1-18:1-2-16:0-phosphatidylglycerol <=> 2 H+ + 1-(9Z-octadecenoyl)-2-(3E-hexadecenoyl)-sn-glycero-3-phospho-(1'-sn-glycerol)
  1-(9Z,12Z,15Z-octadecatrienoyl)-2-hexadecanoyl-sn-glycero-3-phospho-(1'-sn-glycerol) <=> 2 H+ + 1-(9Z,12Z,15Z-octadecatrienoyl)-2-(3E-hexadecenoyl)-sn-glycero-3-phospho-(1'-sn-glycerol)
Omega-6 fatty acid desaturase (EC 1.14.19.-)
  genes: Phvul.003G156600.1, Phvul.001G142100.1, Phvul.007G259500.1, Phvul.007G023400.1
  O2 + Donor-H2 + Oleoyl-groups <=> 2 H2O + Acceptor + Linoleoyl-groups
  1-(9Z-octadecenoyl)-2-(7Z,10Z-hexadecadienoyl)-3-O-beta-D-galactosyl-sn-glycerol <=> 2 H+ + 1-(9Z,12Z-octadecadienoyl)-2-(7Z,10Z-hexadecadienoyl)-3-O-beta-D-galactosyl-sn-glycerol
  1-(9Z,12Z,15Z-octadecatrienoyl)-2-(7Z-hexadecenoyl)-3-O-beta-D-galactosyl-sn-glycerol <=> 2 H+ + 1-(9Z,12Z,15Z-octadecatrienoyl)-2-(7Z,10Z-hexadecadienoyl)-3-O-beta-D-galactosyl-sn-glycerol
  1-(9Z-octadecenoyl)-2-(7Z,10Z,13Z-hexadecatrienoyl)-3-O-beta-D-galactosyl-sn-glycerol <=> 2 H+ + 1-(9Z,12Z-octadecadienoyl)-2-(7Z,10Z,13Z-hexadecatrienoyl)-3-O-beta-D-galactosyl-sn-glycerol
  1-18:1-2-16:0-digalactosyldiacylglycerol <=> 2 H+ + 1-18:2-2-16:0-digalactosyldiacylglycerol
  1-(9Z-octadecenoyl)-2-(7Z-hexadecenoyl)-3-O-beta-D-galactosyl-sn-glycerol, <=> 2 H+ + 1-(9Z,12Z-octadecadienoyl)-2-(7Z-hexadecenoyl)-3-O-beta-D-galactosyl-sn-glycerol
  1-(9Z-octadecenoyl)-2-(7Z-hexadecenoyl)-3-O-beta-D-galactosyl-sn-glycerol, <=> 2 H+ + 1-(9Z-octadecenoyl)-2-(7Z,10Z-hexadecadienoyl)-3-O-beta-D-galactosyl-sn-glycerol
  1-(9Z-octadecenoyl)-2-(3E-hexadecenoyl)-sn-glycero-3-phospho-(1'-sn-glycerol) <=> 2 H+ + 1-(9Z,12Z-octadecadienoyl)-2-(3E-hexadecenoyl)-sn-glycero-3-phospho-(1'-sn-glycerol)
  1-(9Z,12Z-octadecadienoyl)-2-(7Z-hexadecenoyl)-3-O-beta-D-galactosyl-sn-glycerol <=> 2 H+ + 1-(9Z,12Z-octadecadienoyl)-2-(7Z,10Z-hexadecadienoyl)-3-O-beta-D-galactosyl-sn-glycerol
  1-(9Z-octadecenoyl)-2-hexadecanoyl-3-O-beta-D-galactosyl-sn-glycerol <=> 2 H+ + 1-(9Z,12Z-octadecadienoyl)-2-hexadecanoyl-3-O-beta-D-galactosyl-sn-glycerol
  1-18:1-2-16:0-phosphatidylglycerol <=> 2 H+ + 1-(9Z,12Z-octadecadienoyl)-2-hexadecanoyl-sn-glycero-3-phospho-(1'-sn-glycerol)
Omega-3 fatty acid desaturase (EC 1.14.19.-)
  genes: Phvul.010G076200.1, Phvul.008G098100.1, Phvul.006G068600.1, Phvul.008G260700.1
  1,2-(9Z,12Z-octadecadienoyl)-3-O-beta-D-galactosyl-sn-glycerol <=> 2 H+ + 1-(9Z,12Z-octadecadienoyl)-2-(9Z,12Z,15Z-octadecatrienoyl)-3-O-beta-D-galactosyl-sn-glycerol
  1-16:0-2-18:2-digalactosyldiacylglycerol <=> 2 H+ + 1-16:0-2-18:3-digalactosyldiacylglycerol
  1-(9Z,12Z-octadecadienoyl)-2-hexadecanoyl-3-O-beta-D-galactosyl-sn-glycerol <=> 2 H+ + 1-(9Z,12Z,15Z-octadecatrienoyl)-2-hexadecanoyl-3-O-beta-D-galactosyl-sn-glycerol
  1-(9Z,12Z-octadecadienoyl)-2-(7Z,10Z-hexadecadienoyl)-3-O-beta-D-galactosyl-sn-glycerol <=> 2 H+ + 1-(9Z,12Z,15Z-octadecatrienoyl)-2-(7Z,10Z-hexadecadienoyl)-3-O-beta-D-galactosyl-sn-glycerol
  1-(9Z,12Z-octadecadienoyl)-2-(9Z,12Z,15Z-octadecatrienoyl)-3-O-beta-D-galactosyl-sn-glycerol <=> 2 H+ + 1,2-(9Z,12Z,15Z-octadecatrienoyl)-3-O-beta-D-galactosyl-sn-glycerol
  1-18:2-2-16:0-digalactosyldiacylglycerol <=> 2 H+ + 1-18:3-2-16:0-digalactosyldiacylglycerol
  1-(9Z,12Z-octadecenoyl)-2-(9Z,12Z,15Z-octadecatrienoyl)-3-O-[alpha-D-galactosyl-(1->6)-O-beta-D-galactosyl]-sn-glycerol <=> 2 H+ + 1,2-(9Z,12Z,15Z-octadecatrienoyl)-3-O-[alpha-D-galactosyl-(1->6)-O-beta-D-galactosyl]-sn-glycerol
  1,2-(9Z,12Z-octadecadienoyl)-3-O-[alpha-D-galactosyl-(1->6)-O-beta-D-galactosyl]-sn-glycerol <=> 2 H+ + 1-18:3-2-18:2-digalactosyldiacylglycerol
  1-(9Z,12Z-octadecadienoyl)-2-(7Z-hexadecenoyl)-3-O-beta-D-galactosyl-sn-glycerol <=> 2 H+ + 1-(9Z,12Z,15Z-octadecatrienoyl)-2-(7Z-hexadecenoyl)-3-O-beta-D-galactosyl-sn-glycerol
  1,2-(9Z,12Z-octadecadienoyl)-3-O-[alpha-D-galactosyl-(1->6)-O-beta-D-galactosyl]-sn-glycerol <=> 2 H+ + 1-(9Z,12Z-octadecenoyl)-2-(9Z,12Z,15Z-octadecatrienoyl)-3-O-[alpha-D-galactosyl-(1->6)-O-beta-D-galactosyl]-sn-glycerol
  1-(9Z,12Z-octadecadienoyl)-2-(7Z,10Z-hexadecadienoyl)-3-O-beta-D-galactosyl-sn-glycerol <=> 2 H+ + 1-(9Z,12Z-octadecadienoyl)-2-(7Z,10Z,13Z-hexadecatrienoyl)-3-O-beta-D-galactosyl-sn-glycerol
  1-(9Z,12Z-octadecadienoyl)-2-hexadecanoyl-sn-glycero-3-phospho-(1'-sn-glycerol) <=> 2 H+ + 1-(9Z,12Z,15Z-octadecatrienoyl)-2-hexadecanoyl-sn-glycero-3-phospho-(1'-sn-glycerol)
  1-(9Z,12Z,15Z-octadecatrienoyl)-2-(7Z,10Z-hexadecadienoyl)-3-O-beta-D-galactosyl-sn-glycerol <=> 2 H+ + 1-(9Z,12Z,15Z-octadecatrienoyl)-2-(7Z,10Z,13Z-hexadecatrienoyl)-3-O-beta-D-galactosyl-sn-glycerol
  1-(9Z,12Z-octadecadienoyl)-2-(3E-hexadecenoyl)-sn-glycero-3-phospho-(1'-sn-glycerol) <=> 2 H+ + 1-(9Z,12Z,15Z-octadecatrienoyl)-2-(3E-hexadecenoyl)-sn-glycero-3-phospho-(1'-sn-glycerol)
  1,2-(9Z,12Z-octadecadienoyl)-3-O-beta-D-galactosyl-sn-glycerol <=> 2 H+ + 1-18:3-2-18:2-monogalactosyldiacylglycerol
  1-18:3-2-18:2-monogalactosyldiacylglycerol <=> 2 H+ + 1,2-(9Z,12Z,15Z-octadecatrienoyl)-3-O-beta-D-galactosyl-sn-glycerol
  1-(9Z-octadecenoyl)-2-(7Z,10Z-hexadecadienoyl)-3-O-beta-D-galactosyl-sn-glycerol <=> 2 H+ + 1-(9Z-octadecenoyl)-2-(7Z,10Z,13Z-hexadecatrienoyl)-3-O-beta-D-galactosyl-sn-glycerol
  1-18:3-2-18:2-digalactosyldiacylglycerol <=> 2 H+ + 1,2-(9Z,12Z,15Z-octadecatrienoyl)-3-O-[alpha-D-galactosyl-(1->6)-O-beta-D-galactosyl]-sn-glycerol
  1-(9Z,12Z-octadecadienoyl)-2-(7Z,10Z,13Z-hexadecatrienoyl)-3-O-beta-D-galactosyl-sn-glycerol <=> 2 H+ + 1-(9Z,12Z,15Z-octadecatrienoyl)-2-(7Z,10Z,13Z-hexadecatrienoyl)-3-O-beta-D-galactosyl-sn-glycerol

Class: Lipids

MetaCyc pathways covered: phospholipid desaturation